RAC3 GTPase cycle

Organism: Xenopus tropicalis
Source: Reactome R-XTR-9013423

Inferred computationally, by protein orthology, from the curated human pathway; names of forms and residue numbers follow that pathway's proteins.

Parent pathway: RHO GTPase cycle

References, PMID: 25309333, 31514269

Steps, following the curated links (steps without a link are placed after those that make their inputs):

Reaction 1: RAC3 GEFs activate RAC3
Equation: GTP [cytosol] + RAC3:GDP [plasma membrane] → GDP [cytosol] + RAC3:GTP [plasma membrane]
Catalysed by: RAC3 GEFs [cytosol], guanyl-nucleotide exchange factor activity
Where:
  RAC3:GDP = complex of GDP, RAC3
  RAC3:GTP = complex of GTP, RAC3
  RAC3 GEFs = any of PREX1, TIAM1
References, PMID: 18697831, 14675773, 23255595, 28356423, 25862245, 11704860
Followed by: step 2, step 4, step 6

Reaction 2: RAC3 GAPs stimulate RAC3 GTPase activity
Equation: RAC3:GTP [plasma membrane] + H2O [cytosol] → RAC3:GDP [plasma membrane] + Pi [cytosol]
Catalysed by: RAC3 GAPs [cytosol], GTPase activator activity
Where:
  RAC3 GAPs = any of arhgap1, ARHGAP6, arhgap26, ARHGAP35, racgap1, ARAP2, ARAP3, arhgap5, ARHGAP17, arhgap21, ARHGAP32, arhgap42, BCR, depdc1b, OCRL, OPHN1, PIK3R1, PIK3R2
References, PMID: 26628301, 27481945, 9252344, 31871319, 17765681, 16777452, 27713499

Reaction 3: RAC3 GDIs block activation of RAC3
Equation: RAC3 GDIs [cytosol] + RAC3:GDP [plasma membrane] → RAC3:GDP:RAC3 GDIs [cytosol]
Where:
  RAC3 GDIs = any of arhgdib
  RAC3:GDP:RAC3 GDIs = complex of RAC3 GDIs, RAC3:GDP
References, PMID: 19269969

Reaction 4: RAC3 translocates to the endoplasmic reticulum membrane
Equation: RAC3:GTP [plasma membrane] → RAC3:GTP [endoplasmic reticulum membrane]
References, PMID: 11956649
Followed by: step 5

Reaction 5: RAC3 binds ER effectors
Equation: RAC3 endoplasmic reticulum effectors + RAC3:GTP → RAC3:GTP:RAC3 endoplasmic reticulum effectors
Compartment: endoplasmic reticulum membrane
Where:
  RAC3 endoplasmic reticulum effectors = any of EMD, ESYT1, LBR, rbm39(2-911), LMAN1, PalmC-YKT6
  PalmC-YKT6: with S-palmitoyl-L-cysteine at 194
  RAC3:GTP:RAC3 endoplasmic reticulum effectors = complex of RAC3 endoplasmic reticulum effectors, RAC3:GTP
References, PMID: 11956649, 31871319

Reaction 6: RAC3 binds effectors at the plasma membrane
Equation: RAC3:GTP [plasma membrane] + RAC3 effectors [cytosol] → RAC3:GTP:RAC3 effectors [plasma membrane]
Where:
  RAC3 effectors = any of NOX1 Complex, NOX2 complex, NOX3 Complex, PAK2 dimer, WAVE1 Regulatory Complex, WAVE2 Regulatory Complex, ABI1, ABI2, ABL2, AMIGO2, BAIAP2, baiap2l1, CAV1, CDC42, CDC42EP1, depdc1b, FERMT2, ITGB1, garre1, lamtor1, MPP7, NCKAP1, NHS, PAK1 dimer, PAK4, RAB7A, rapgef1, SLC1A5, SLITRK3, slitrk5, SNAP23, STBD1, VAMP3, VANGL1
  NOX1 Complex = complex of NOX1, CYBA, LOC101733866, Ghost homologue of NOXA1
  NOX2 complex = complex of NCF2, NCF4, NCF1, Cytochrome b-245
  Cytochrome b-245 = complex of ferroheme, CYBA, CYBB, FAD(3-)
  ferroheme = ferroheme b(2-)
  NOX3 Complex = complex of NCF2, CYBA, NCF1, Ghost homologue of NOX3
  PAK2 dimer = complex of 2 PAK2
  WAVE1 Regulatory Complex = complex of Ghost homologue of BRK1, NCKAP1, NCKAP1L, CYFIP1, ABI, WASF1
  ABI = any of ABI1, ABI2
  WAVE2 Regulatory Complex = complex of Ghost homologue of BRK1, NCKAP1, NCKAP1L, CYFIP1, ABI, WASF2
  PAK1 dimer = complex of 2 PAK1
  RAC3:GTP:RAC3 effectors = complex of RAC3:GTP, RAC3 effectors
References, PMID: 31871319, 19534724, 10618392

Genes (67): A0A6I8RYW8, LOC101733866, abi1, abi2, abl2, amigo2, arap2, arap3, arhgap1, arhgap17, arhgap21, arhgap26, arhgap32, arhgap35, arhgap42, arhgap5, arhgap6, arhgdib, baiap2, baiap2l1, bcr, cav1, cdc42, cdc42ep1, cyba, cybb, cyfip1, depdc1b, emd, esyt1, fermt2, itgb1, lamtor1, lbr, lman1, mpp7, ncf1, ncf2, ncf4, nckap1, nckap1l, nhs, nox1, ocrl, ophn1, pak1, pak2, pak4, pik3r1, pik3r2, prex1, rab7a, rac3, racgap1, rapgef1, rbm39, slc1a5, slitrk3, slitrk5, snap23, stbd1, tiam1, vamp3, vangl1, wasf1, wasf2, ykt6